A KEGG organism pathway
Organism: Streptomyces bingchenggensis (Prokaryotes > Bacteria > Actinomycetota > Streptomyces)
Derived from the reference map by orthology, which does not show that the pathway is active here.

## Genes
  ozmG (SBI_09653): putative methoxymalonate biosynthesis protein (OzmG) [K16024]
  ozmE (SBI_09655): acyl carrier protein (OzmE) [K16025]
  ozmD (SBI_09656): acyl-CoA dehydrogenase domain protein (OzmD) [K16026; EC 1.2.99.11]
  ozmB (SBI_09658): putative methoxymalonate biosynthesis protein (OzmB) [K16027]
  ozmF (SBI_09654): putative O-methyltransferase (OzmF) [K16028]
  SBI_00652: glycosyltransferase, MGT family [K16388]
  cyp11 (SBI_00653): cytochrome P450 [K16389]

The pathway described above: Type I polyketide structures - Streptomyces bingchenggensis
KEGG pathway sbh01052
Class: Metabolism > Metabolism of terpenoids and polyketides
